Phenylpropanoid biosynthesis, initial reactions

Organism: Theobroma cacao
Source: Plant Reactome R-TCA-1119582; GO: coumarin biosynthetic process (GO:0009805)

Inferred computationally, by protein orthology, from the curated rice pathway; names of forms and residue numbers follow that pathway's proteins.

Parent pathway: Secondary metabolism

Steps in order:

(1) Phenylalanine ammonia-lyase
Reaction: L-Phe -> NH3 + trans-cinnamate
Compartment: cytosol
Catalyst: Homologues of phenylalanine ammonia-lyase (LOC_OS04G43760.1), phenylalanine ammonia-lyase activity (EC 4.3.1.24)
Where:
  L-Phe = L-phenylalanine zwitterion
  trans-cinnamate = trans-cinnamic acid
  Homologues of phenylalanine ammonia-lyase (LOC_OS04G43760.1) = any of TCM_043179, TCM_022179, TCM_042087
Follows, from another pathway: aromatic amino acid transferase (in Phenylalanine biosynthesis I)
Next: step 2

(2) Trans-cinnamate 4-monooxygenase
Reaction: trans-cinnamate + O2 + NADPH + H+ -> H2O + NADP+ + 4-coumarate
Compartment: cytosol
Catalyst: Homologues of cytochrome P450 (LOC_OS05G25640.1), trans-cinnamate 4-monooxygenase activity (EC 1.14.14.91)
Where:
  4-coumarate = trans-4-coumaric acid
  Homologues of cytochrome P450 (LOC_OS05G25640.1) = any of TCM_042294, TCM_045554

Members (5): TCM_022179, TCM_042087, TCM_042294, TCM_043179, TCM_045554